EMBL GEMs Friedmanniella sagamiharensis DSM 21743: Cofactor and Prosthetic Group Biosynthesis
Organism: Friedmanniella sagamiharensis DSM 21743
98 reactions and 93 genes.
The model file names no subsystems; reactions are grouped by the subsystem or pathway that their identifiers have in BiGG, VMH, KEGG or MetaCyc, so a group may be only a fragment of its pathway.

1. Acyl-carrier protein synthase (ACPS1), EC 2.7.8.7
   Apoprotein + Coenzyme A => Acyl carrier protein + H+ + Adenosine 3',5'-bisphosphate  (cytosol)
   Genes: WP_091072388.1

2. 4-amino-4-deoxychorismate synthase (ADCS), EC 2.6.1.85
   Chorismate + L-Glutamine => 4-amino-4-deoxychorismate + L-Glutamate  (cytosol)
   Genes: WP_091074480.1

3. 4-aminobenzoate synthase (ADCL), EC 4.1.3.38
   4-amino-4-deoxychorismate => 4-Aminobenzoate + H+ + Pyruvate  (cytosol)
   Genes: WP_091073895.1 or WP_091074480.1

4. Dihydropteroate synthase (DHPS2), EC 2.5.1.15
   4-Aminobenzoate + 6-hydroxymethyl-dihydropterin pyrophosphate => Dihydropteroate + Diphosphate  (cytosol)
   Genes: WP_091078630.1 or WP_091080016.1

5. Dihydrofolate synthase (DHFS), EC 6.3.2.17
   ATP + Dihydropteroate + L-Glutamate => ADP + 7,8-Dihydrofolate + H+ + Phosphate  (cytosol)
   Genes: WP_091073190.1

6. Dihydrofolate reductase (DHFR), EC 1.5.1.3
   7,8-Dihydrofolate + H+ + Nicotinamide adenine dinucleotide phosphate - reduced <=> Nicotinamide adenine dinucleotide phosphate + 5,6,7,8-Tetrahydrofolate  (cytosol)
   Genes: WP_091079143.1

7. 1-deoxy-D-xylulose 5-phosphate synthase (DXPS), EC 2.2.1.7
   Glyceraldehyde 3-phosphate + H+ + Pyruvate => CO2 + 1-deoxy-D-xylulose 5-phosphate  (cytosol)
   Genes: WP_091073662.1

8. 1-deoxy-D-xylulose reductoisomerase (DXPRIi), EC 1.1.1.267
   1-deoxy-D-xylulose 5-phosphate + H+ + Nicotinamide adenine dinucleotide phosphate - reduced => 2-C-methyl-D-erythritol 4-phosphate + Nicotinamide adenine dinucleotide phosphate  (cytosol)
   Genes: WP_091073369.1

9. 2-C-methyl-D-erythritol 4-phosphate cytidylyltransferase (MEPCT), EC 2.7.7.60
   2-C-methyl-D-erythritol 4-phosphate + CTP + H+ => 4-(cytidine 5'-diphospho)-2-C-methyl-D-erythritol + Diphosphate  (cytosol)
   Genes: WP_091073819.1

10. 4-(cytidine 5'-diphospho)-2-C-methyl-D-erythritol kinase (CDPMEK), EC 2.7.1.148
   4-(cytidine 5'-diphospho)-2-C-methyl-D-erythritol + ATP => 2-phospho-4-(cytidine 5'-diphospho)-2-C-methyl-D-erythritol + ADP + H+  (cytosol)
   Genes: WP_091075332.1

11. 2-C-methyl-D-erythritol 2,4-cyclodiphosphate synthase (MECDPS), EC 4.6.1.12
   2-phospho-4-(cytidine 5'-diphospho)-2-C-methyl-D-erythritol => 2-C-methyl-D-erythritol 2,4-cyclodiphosphate + CMP  (cytosol)
   Genes: WP_091072014.1 or WP_091075133.1

12. 2C-methyl-D-erythritol 2,4 cyclodiphosphate dehydratase (MECDPDH2)
   2-C-methyl-D-erythritol 2,4-cyclodiphosphate + Nicotinamide adenine dinucleotide - reduced => 1-hydroxy-2-methyl-2-(E)-butenyl 4-diphosphate + H2O + Nicotinamide adenine dinucleotide  (cytosol)
   Genes: WP_091073372.1

13. 1-hydroxy-2-methyl-2-(E)-butenyl 4-diphosphate reductase (dmpp) (DMPPS), EC 1.17.1.2
   H+ + 1-hydroxy-2-methyl-2-(E)-butenyl 4-diphosphate + Nicotinamide adenine dinucleotide - reduced => Dimethylallyl diphosphate + H2O + Nicotinamide adenine dinucleotide  (cytosol)
   Genes: WP_091074622.1 or WP_091075146.1

14. Dimethylallyltranstransferase (DMATT), EC 2.5.1.1
   Dimethylallyl diphosphate + Isopentenyl diphosphate => Geranyl diphosphate + Diphosphate  (cytosol)
   Genes: WP_091074785.1 or WP_091078488.1 or WP_091080611.1

15. Geranyltranstransferase (GRTT), EC 2.5.1.10
   Geranyl diphosphate + Isopentenyl diphosphate => Farnesyl diphosphate + Diphosphate  (cytosol)
   Genes: WP_091074785.1 or WP_091075174.1 or WP_091080611.1 or WP_091081118.1

16. Octaprenyl pyrophosphate synthase (OCTDPS), EC 2.5.1.90
   Farnesyl diphosphate + 5 Isopentenyl diphosphate => All-trans-Octaprenyl diphosphate + 5 Diphosphate  (cytosol)
   Genes: WP_091080611.1

17. 1,4-dihydroxy-2-naphthoate octaprenyltransferase (DHNAOT)
   1,4-Dihydroxy-2-naphthoate + All-trans-Octaprenyl diphosphate => 2-Demethylmenaquinone 8 + CO2 + H+ + Diphosphate  (cytosol)
   Genes: WP_091075856.1

18. Isopentenyl-diphosphate D-isomerase (IPDDI), EC 5.3.3.2
   Isopentenyl diphosphate <=> Dimethylallyl diphosphate  (cytosol)
   Genes: WP_091078492.1

19. 1-hydroxy-2-methyl-2-(E)-butenyl 4-diphosphate reductase (ipdp) (IPDPS), EC 1.17.1.2
   H+ + 1-hydroxy-2-methyl-2-(E)-butenyl 4-diphosphate + Nicotinamide adenine dinucleotide - reduced => H2O + Isopentenyl diphosphate + Nicotinamide adenine dinucleotide  (cytosol)
   Genes: WP_091074622.1 or WP_091075146.1

20. Thiazole phosphate synthesis (THZPSN)
   ATP + L-Cysteine + 1-deoxy-D-xylulose 5-phosphate + L-Tyrosine => 4-Methyl-5-(2-phosphoethyl)-thiazole + L-Alanine + AMP + CO2 + H+ + H2O + Diphosphate + 4-Hydroxy-benzyl alcohol  (cytosol)
   Genes: WP_091074809.1 or WP_091080346.1

21. Thiamine-phosphate diphosphorylase (TMPPP), EC 2.5.1.3
   2-Methyl-4-amino-5-hydroxymethylpyrimidine diphosphate + 4-Methyl-5-(2-phosphoethyl)-thiazole + H+ => Diphosphate + Thiamin monophosphate  (cytosol)
   Genes: WP_091073541.1 or WP_091080342.1

22. Thiamine-phosphate kinase (TMPK), EC 2.7.4.16
   ATP + Thiamin monophosphate => ADP + Thiamine diphosphate  (cytosol)
   Genes: WP_091073540.1 or WP_091073744.1

23. 2-oxoglutarate decarboxylase (OXGDC2), EC 4.1.1.71
   2-Oxoglutarate + H+ + Thiamine diphosphate => CO2 + Succinate semialdehyde-thiamin diphosphate anion  (cytosol)
   Genes: WP_091075851.1

24. 2-succinyl-6-hydroxy-2,4-cyclohexadiene 1-carboxylate synthase (SHCHCS2)
   Isochorismate + Succinate semialdehyde-thiamin diphosphate anion => 2-Succinyl-6-hydroxy-2,4-cyclohexadiene-1-carboxylate + Pyruvate + Thiamine diphosphate  (cytosol)
   Genes: WP_091075851.1

25. O-succinylbenzoate-CoA synthase (SUCBZS), EC 4.2.1.113
   2-Succinyl-6-hydroxy-2,4-cyclohexadiene-1-carboxylate => H2O + O-Succinylbenzoate  (cytosol)
   Genes: WP_091075853.1 or WP_091079918.1

26. O-succinylbenzoate-CoA ligase (SUCBZL), EC 6.2.1.26
   ATP + Coenzyme A + O-Succinylbenzoate => AMP + Diphosphate + O-Succinylbenzoyl-CoA  (cytosol)
   Genes: WP_091080635.1

27. Naphthoate synthase (NPHS), EC 4.1.3.36
   O-Succinylbenzoyl-CoA => Coenzyme A + 1,4-Dihydroxy-2-naphthoate  (cytosol)
   Genes: WP_091077996.1

28. Acidphosphatase (THMDP), EC 3.1.3.2
   2 H2O + Thiamine diphosphate => H+ + 2 Phosphate + Thiamin  (cytosol)

29. Alanine transaminase (ALATA_L2)
   L-Alanine + Pyridoxal 5'-phosphate => Pyridoxamine 5'-phosphate + Pyruvate  (cytosol)
   Genes: WP_091072037.1

30. Hypothetical enyme (HYPOE), EC 3.1.3.74
   H2O + Pyridoxamine 5'-phosphate => Phosphate + Pyridoxamine  (cytosol)

31. Pyridoxamine kinase (PYDAMK), EC 2.7.1.35
   ATP + Pyridoxamine => ADP + H+ + Pyridoxamine 5'-phosphate  (cytosol)
   Genes: WP_091079651.1

32. Pyridoxamine 5'-phosphate oxidase (PYAM5PO), EC 1.4.3.5
   H2O + O2 + Pyridoxamine 5'-phosphate => Hydrogen peroxide + Ammonium + Pyridoxal 5'-phosphate  (cytosol)
   Genes: WP_091072304.1 or WP_091078975.1

33. D-alanine transaminase (ALATA_D2)
   D-Alanine + Pyridoxal 5'-phosphate => Pyridoxamine 5'-phosphate + Pyruvate  (cytosol)
   Genes: WP_091072037.1

34. Pyridoxal 5-phosphate phosphatase (PYDXPP), EC 3.1.3.74
   H2O + Pyridoxal 5'-phosphate => Phosphate + Pyridoxal  (cytosol)
   Genes: WP_091074315.1 or WP_091079651.1 or WP_091080933.1

35. Pyridoxal kinase (PYDXK), EC 2.7.1.35
   ATP + Pyridoxal => ADP + H+ + Pyridoxal 5'-phosphate  (cytosol)
   Genes: WP_091079651.1

36. Gamma-glutamylcysteine synthetase (GLUCYS), EC 6.3.2.2
   ATP + L-Cysteine + L-Glutamate => ADP + Gamma-L-Glutamyl-L-cysteine + H+ + Phosphate  (cytosol)
   Genes: WP_091080568.1

37. Glutathione synthetase (GTHS), EC 6.3.2.3
   ATP + Gamma-L-Glutamyl-L-cysteine + Glycine => ADP + Reduced glutathione + H+ + Phosphate  (cytosol)

38. Glutathione oxidoreductase (GTHOr), EC 1.8.1.7
   Oxidized glutathione + H+ + Nicotinamide adenine dinucleotide phosphate - reduced <=> 2 Reduced glutathione + Nicotinamide adenine dinucleotide phosphate  (cytosol)
   Genes: WP_091076468.1 or WP_091078768.1

39. Glutamyl-tRNA synthetase (GLUTRS), EC 6.1.1.24
   ATP + L-Glutamate + TRNA (Glu) => AMP + L-Glutamyl-tRNA(Glu) + Diphosphate  (cytosol)

40. Glutamyl-tRNA reductase (GLUTRR), EC 1.2.1.70
   L-Glutamyl-tRNA(Glu) + H+ + Nicotinamide adenine dinucleotide phosphate - reduced => L-Glutamate 1-semialdehyde + Nicotinamide adenine dinucleotide phosphate + TRNA (Glu)  (cytosol)
   Genes: WP_091078722.1

41. Glutamate-1-semialdehyde aminotransferase (G1SAT), EC 5.4.3.8
   L-Glutamate 1-semialdehyde <=> 5-Amino-4-oxopentanoate  (cytosol)
   Genes: WP_091081182.1

42. Porphobilinogen synthase (PPBNGS), EC 4.2.1.24
   2 5-Amino-4-oxopentanoate => H+ + 2 H2O + Porphobilinogen  (cytosol)
   Genes: WP_091078750.1

43. Hydroxymethylbilane synthase (HMBS), EC 4.3.1.8
   H2O + 4 Porphobilinogen => Hydroxymethylbilane + 4 Ammonium  (cytosol)
   Genes: WP_091078726.1

44. Uroporphyrinogen-III synthase (UPP3S), EC 4.2.1.75
   Hydroxymethylbilane => H2O + Uroporphyrinogen III  (cytosol)
   Genes: WP_091078729.1 or WP_091079744.1

45. Uroporphyrinogen methyltransferase (UPP3MT), EC 2.1.1.107
   2 S-Adenosyl-L-methionine + Uroporphyrinogen III => 2 S-Adenosyl-L-homocysteine + Dihydrosirohydrochlorin + H+  (cytosol)
   Genes: WP_091079744.1 or WP_091080826.1

46. Sirohydrochlorin dehydrogenase (NAD) (SHCHD2), EC 1.3.1.76
   Dihydrosirohydrochlorin + Nicotinamide adenine dinucleotide => H+ + Nicotinamide adenine dinucleotide - reduced + Sirohydrochlorin  (cytosol)
   Genes: WP_091080826.1

47. Sirohydrochlorin ferrochelatase (SHCHF), EC 4.99.1.4
   Fe2+ + Sirohydrochlorin => 3 H+ + Siroheme  (cytosol)
   Genes: WP_091080826.1

48. SHCHD3
   Dihydrosirohydrochlorin + Nicotinamide adenine dinucleotide => H+ + Nicotinamide adenine dinucleotide - reduced + Sirohydrochlorin 2  (cytosol)
   Genes: WP_091080826.1

49. Uroporphyrinogen decarboxylase (uroporphyrinogen III) (UPPDC1), EC 4.1.1.37
   4 H+ + Uroporphyrinogen III => 4 CO2 + Coproporphyrinogen III  (cytosol)
   Genes: WP_091073666.1

50. Coproporphyrinogen oxidase (O2 required) (CPPPGO), EC 1.3.3.3
   Coproporphyrinogen III + 2 H+ + O2 => 2 CO2 + 2 H2O + Protoporphyrinogen IX  (cytosol)
   Genes: WP_091079292.1

51. Protoporphyrinogen oxidase (aerobic) (PPPGO), EC 1.3.3.4
   1.5 O2 + Protoporphyrinogen IX => 3 H2O + Protoporphyrin  (cytosol)
   Genes: WP_091073667.1 or WP_091074014.1

52. Ferrochelatase (FCLT), EC 4.99.1.1
   Fe2+ + Protoporphyrin => 2 H+ + Protoheme  (cytosol)
   Genes: WP_091073651.1

53. O-Phospho-4-hydroxy-L-threonine:2-oxoglutarate aminotransferase (OHPBAT), EC 2.6.1.52
   L-Glutamate + 2-Oxo-3-hydroxy-4-phosphobutanoate <=> 2-Oxoglutarate + O-Phospho-4-hydroxy-L-threonine  (cytosol)
   Genes: WP_091072302.1

54. 4-Hydroxy-L-threonine synthase (4HTHRS), EC 4.2.3.1
   H2O + O-Phospho-4-hydroxy-L-threonine => 4-Hydroxy-L-threonine + Phosphate  (cytosol)
   Genes: WP_091079815.1

55. L-aspartate oxidase (ASPO5), EC 1.5.99
   L-Aspartate + Fumarate => H+ + Iminoaspartate + Succinate  (cytosol)
   Genes: WP_091078649.1

56. Quinolinate synthase (QULNS), EC 2.5.1.72
   Dihydroxyacetone phosphate + Iminoaspartate => 2 H2O + Phosphate + Quinolinate  (cytosol)

57. Nicotinate-nucleotide diphosphorylase (carboxylating) (NNDPR), EC 2.4.2.19
   2 H+ + 5-Phospho-alpha-D-ribose 1-diphosphate + Quinolinate => CO2 + Nicotinate D-ribonucleotide + Diphosphate  (cytosol)
   Genes: WP_091078652.1

58. Cobinamide adenyltransferase (CBIAT), EC 2.5.1.17
   ATP + Cobinamide + H+ <=> Adenosyl cobinamide + Inorganic triphosphate  (cytosol)
   Genes: WP_091077152.1

59. Cob(I)alamin adenosyltransferase (CBLAT), EC 2.5.1.17
   ATP + Cob(I)alamin + H+ <=> Adenosylcobalamin + Inorganic triphosphate  (cytosol)
   Genes: WP_091077152.1

60. Cobinamide adenyltransferase (CBIAT_DELETE)
   ATP + Cobinamide + H2O => Adenosyl cobinamide + Phosphate + Diphosphate  (cytosol)

61. Cob(I)alamin adenosyltransferase (CBLAT_DELETE), EC 2.5.1.17
   ATP + Cob(I)alamin + H2O => Adenosylcobalamin + Phosphate + Diphosphate  (cytosol)

62. 1-Deoxy-D-xylulose kinase (DXYLK), EC 2.7.1
   ATP + 1-deoxy-D-xylulose => ADP + 1-deoxy-D-xylulose 5-phosphate + H+  (cytosol)
   Genes: WP_091073475.1 or WP_091074499.1 or WP_091076631.1

63. Erythrose 4-phosphate dehydrogenase (E4PD), EC 1.2.1.72
   D-Erythrose 4-phosphate + H2O + Nicotinamide adenine dinucleotide <=> 4-Phospho-D-erythronate + 2 H+ + Nicotinamide adenine dinucleotide - reduced  (cytosol)

64. Erythronate 4-phosphate (4per) dehydrogenase (PERD), EC 1.1.1.290
   4-Phospho-D-erythronate + Nicotinamide adenine dinucleotide <=> H+ + Nicotinamide adenine dinucleotide - reduced + 2-Oxo-3-hydroxy-4-phosphobutanoate  (cytosol)

65. GDP diphosphokinase (GDPDPK), EC 2.7.6.5
   ATP + GDP => AMP + H+ + Guanosine 3',5'-bis(diphosphate)  (cytosol)

66. Guanosine-3',5'-bis(diphosphate) 3'-diphosphatase (PPGPPDP), EC 3.1.7.2
   H2O + Guanosine 3',5'-bis(diphosphate) => GDP + Diphosphate  (cytosol)
   Genes: WP_091080497.1

67. Glutathione hydralase (periplasmic) (GTHRDHpp), EC 3.4.19, 3.4.19.13
   Reduced glutathione + H2O => Cys-Gly + L-Glutamate  (periplasm)
   Genes: WP_091074513.1 or WP_091080568.1

68. GTP cyclohydrolase I (GTPCI), EC 3.5.4.16
   GTP + H2O => 2-Amino-4-hydroxy-6-(erythro-1,2,3-trihydroxypropyl)dihydropteridine triphosphate + Formate + H+  (cytosol)
   Genes: WP_091081145.1

69. Dihydroneopterin triphosphate pyrophosphatase (DNTPPA), EC 3.6.1.67
   2-Amino-4-hydroxy-6-(erythro-1,2,3-trihydroxypropyl)dihydropteridine triphosphate + H2O => Dihydroneopterin monophosphate + H+ + Diphosphate  (cytosol)
   Genes: WP_091074956.1 or WP_091077194.1 or WP_091078314.1 or WP_091079423.1 or WP_091081009.1

70. Dihydroneopterin monophosphate dephosphorylase (DNMPPA), EC 3.6.1.-
   Dihydroneopterin monophosphate + H2O => Dihydroneopterin + Phosphate  (cytosol)
   Genes: WP_091077194.1 or WP_091078193.1 or WP_091078314.1 or WP_091078481.1

71. Dihydroneopterin aldolase reversible (DHNPA2r), EC 4.1.2.25
   Dihydroneopterin <=> 6-hydroxymethyl dihydropterin + Glycolaldehyde  (cytosol)
   Genes: WP_091078634.1

72. 6-hydroxymethyl-dihydropterin pyrophosphokinase (HPPK2), EC 2.7.6.3
   6-hydroxymethyl dihydropterin + ATP => 6-hydroxymethyl-dihydropterin pyrophosphate + AMP + H+  (cytosol)
   Genes: WP_091078637.1

73. GTP diphosphokinase (GTPDPK), EC 2.7.6.5
   ATP + GTP => AMP + Guanosine 3'-diphosphate 5'-triphosphate + H+  (cytosol)
   Genes: WP_091079720.1

74. Guanosine 3'-diphosphate 5'-triphosphate 3'-diphosphatase (GDPTPDP), EC 3.1.7.2
   Guanosine 3'-diphosphate 5'-triphosphate + H2O => GTP + Diphosphate  (cytosol)
   Genes: WP_091080497.1

75. Hydroxyethylthiazole kinase (HETZK), EC 2.7.1.50
   4-Methyl-5-(2-hydroxyethyl)-thiazole + ATP => 4-Methyl-5-(2-phosphoethyl)-thiazole + ADP + H+  (cytosol)

76. Hydroxymethylpyrimidine kinase (ATP) (HMPK1), EC 2.7.1.49
   4-Amino-5-hydroxymethyl-2-methylpyrimidine + ATP => 4-Amino-2-methyl-5-phosphomethylpyrimidine + ADP + H+  (cytosol)
   Genes: WP_091073541.1 or WP_091079651.1

77. Phosphomethylpyrimidine kinase (PMPK), EC 2.7.4.7
   4-Amino-2-methyl-5-phosphomethylpyrimidine + ATP => 2-Methyl-4-amino-5-hydroxymethylpyrimidine diphosphate + ADP  (cytosol)
   Genes: WP_091073541.1

78. Isochorismate synthase (ICHORS), EC 5.4.4.2
   Chorismate <=> Isochorismate  (cytosol)
   Genes: WP_091075831.1

79. 3-methyl-2-oxobutanoate hydroxymethyltransferase (MOHMT), EC 2.1.2.11
   3-Methyl-2-oxobutanoate + H2O + 5,10-Methylenetetrahydrofolate => 2-Dehydropantoate + 5,6,7,8-Tetrahydrofolate  (cytosol)
   Genes: WP_091076524.1

80. 2-dehydropantoate 2-reductase (DPR), EC 1.1.1.169
   2-Dehydropantoate + H+ + Nicotinamide adenine dinucleotide phosphate - reduced => Nicotinamide adenine dinucleotide phosphate + (R)-Pantoate  (cytosol)
   Genes: WP_091073514.1 or WP_091081219.1

81. Pantothenate synthase (PANTS), EC 6.3.2.1
   Beta-Alanine + ATP + (R)-Pantoate => AMP + H+ + (R)-Pantothenate + Diphosphate  (cytosol)
   Genes: WP_091076528.1

82. Pantothenate kinase (PNTK), EC 2.7.1.33
   ATP + (R)-Pantothenate => D-4'-Phosphopantothenate + ADP + H+  (cytosol)
   Genes: WP_091072380.1

83. NAD diphosphatase (NADDP), EC 3.6.1.9
   H2O + Nicotinamide adenine dinucleotide => AMP + 2 H+ + NMN  (cytosol)
   Genes: WP_091073956.1 or WP_091079903.1

84. Nicotinamide-nucleotide adenylyltransferase (NMNAT), EC 2.7.7.18
   ATP + H+ + NMN => Nicotinamide adenine dinucleotide + Diphosphate  (cytosol)

85. NAD kinase (NADK), EC 2.7.1.23
   ATP + Nicotinamide adenine dinucleotide => ADP + H+ + Nicotinamide adenine dinucleotide phosphate  (cytosol)
   Genes: WP_091079409.1

86. NAD nucleosidase (NADN), EC 3.5.1.-
   H2O + Nicotinamide adenine dinucleotide => ADPribose + H+ + Nicotinamide  (cytosol)

87. Nicotinamidase (NNAM), EC 3.5.1.19
   H2O + Nicotinamide => Nicotinate + Ammonium  (cytosol)
   Genes: WP_091073111.1

88. Phosphopantothenoylcysteine decarboxylase (PPCDC), EC 4.1.1.36
   N-((R)-4-Phosphopantothenoyl)-L-cysteine + H+ => CO2 + Pantetheine 4'-phosphate  (cytosol)

89. Pantetheine-phosphate adenylyltransferase (PTPATi), EC 2.7.7.3
   ATP + H+ + Pantetheine 4'-phosphate => Dephospho-CoA + Diphosphate  (cytosol)
   Genes: WP_091073405.1

90. Dephospho-CoA kinase (DPCOAK), EC 2.7.1.24
   ATP + Dephospho-CoA => ADP + Coenzyme A + H+  (cytosol)
   Genes: WP_091074620.1

91. Riboflavin kinase (RBFK), EC 2.7.1.26
   ATP + Riboflavin => ADP + FMN + H+  (cytosol)
   Genes: WP_091073392.1 or WP_091073863.1

92. FMN adenylyltransferase (FMNAT), EC 2.7.7.2
   ATP + FMN + H+ => Flavin adenine dinucleotide oxidized + Diphosphate  (cytosol)
   Genes: WP_091073392.1

93. FMN reductase (FMNRx), EC 1.5.1.42
   FMN + H+ + Nicotinamide adenine dinucleotide - reduced => Reduced FMN + Nicotinamide adenine dinucleotide  (cytosol)
   Genes: WP_091077885.1 or WP_091080126.1

94. FMN reductase (FMNRx2), EC 1.5.1.39
   FMN + H+ + Nicotinamide adenine dinucleotide phosphate - reduced => Reduced FMN + Nicotinamide adenine dinucleotide phosphate  (cytosol)
   Genes: WP_091080126.1

95. Ribosylnicotinamide kinase (RNMK), EC 2.7.1.22
   ATP + N Ribosylnicotinamide C11H15N2O5 => ADP + H+ + NMN  (cytosol)
   Genes: WP_091077822.1

96. Pyridoxine 5'-phosphate oxidase (PDX5POi), EC 1.4.3.5
   O2 + Pyridoxine 5'-phosphate => Hydrogen peroxide + Pyridoxal 5'-phosphate  (cytosol)
   Genes: WP_091072304.1 or WP_091078975.1

97. Pyridoxine 5-phosphate phosphatase (PDXPP), EC 3.1.3.74
   H2O + Pyridoxine 5'-phosphate => Phosphate + Pyridoxine  (cytosol)
   Genes: WP_091079651.1 or WP_091080933.1

98. Pyridoxine kinase (PYDXNK), EC 2.7.1.35
   ATP + Pyridoxine => ADP + H+ + Pyridoxine 5'-phosphate  (cytosol)
   Genes: WP_091079651.1

Genes: WP_091079815.1, WP_091072388.1, WP_091073895.1, WP_091074480.1, WP_091072037.1, WP_091078649.1, WP_091077152.1, WP_091075332.1, WP_091079292.1, WP_091079143.1, WP_091073190.1, WP_091075856.1, WP_091078634.1, WP_091078630.1, WP_091080016.1, WP_091074785.1, WP_091078488.1, WP_091080611.1, WP_091074622.1, WP_091075146.1, WP_091077194.1, WP_091078193.1, WP_091078314.1, WP_091078481.1, WP_091074956.1, WP_091079423.1, WP_091081009.1, WP_091074620.1, WP_091073514.1, WP_091081219.1, WP_091073369.1, WP_091073662.1, WP_091073475.1, WP_091074499.1, WP_091076631.1, WP_091073651.1, WP_091073392.1, WP_091077885.1, WP_091080126.1, WP_091081182.1, WP_091080497.1, WP_091080568.1, WP_091078722.1, WP_091075174.1, WP_091081118.1, WP_091076468.1, WP_091078768.1, WP_091074513.1, WP_091081145.1, WP_091079720.1, WP_091078726.1, WP_091073541.1, WP_091079651.1, WP_091078637.1, WP_091075831.1, WP_091078492.1, WP_091073372.1, WP_091072014.1, WP_091075133.1, WP_091073819.1, WP_091076524.1, WP_091073956.1, WP_091079903.1, WP_091079409.1, WP_091073111.1, WP_091078652.1, WP_091077996.1, WP_091072302.1, WP_091075851.1, WP_091076528.1, WP_091072304.1, WP_091078975.1, WP_091080933.1, WP_091072380.1, WP_091078750.1, WP_091073667.1, WP_091074014.1, WP_091073405.1, WP_091074315.1, WP_091073863.1, WP_091077822.1, WP_091080826.1, WP_091080635.1, WP_091075853.1, WP_091079918.1, WP_091074809.1, WP_091080346.1, WP_091073540.1, WP_091073744.1, WP_091080342.1, WP_091079744.1, WP_091078729.1, WP_091073666.1